Ascorbate and aldarate metabolism - Nelumbo nucifera (sacred lotus)
KEGG pathway nnu00053
Organism: Nelumbo nucifera (sacred lotus) (Eukaryotes > Plants > Eudicots > Lotus family)
Derived from the reference map by orthology, which does not show that the pathway is active here.
Class: Metabolism > Carbohydrate metabolism

[Ascorbate biosynthesis, plants, fructose-6P => ascorbate (module M00114, complete in this genome)]
(1) D-Fructose 6-phosphate => D-Mannose 6-phosphate. D-Mannose 6-phosphate <=> D-Fructose 6-phosphate (R00772, EC 5.3.1.8). Catalysed by mannose-6-phosphate isomerase: 104602920.
(2) D-Mannose 6-phosphate <=> D-Mannose 1-phosphate (R01818, EC 5.4.2.8). Catalysed by phosphomannomutase: PMM (104596126), 104608742.
(3) D-Mannose 1-phosphate => GDP-mannose. GTP + D-Mannose 1-phosphate <=> Diphosphate + GDP-mannose (R00885, EC 2.7.7.13). Catalysed by mannose-1-phosphate guanylyltransferase: 104596039, 104597092, 104601119, 104607977, 104610375.
(4) GDP-mannose <=> GDP-L-galactose (R00889, EC 5.1.3.18). Catalysed by GDP-D-mannose 3', 5'-epimerase: 104602849, 104609581, 104613267.
(5) GDP-L-galactose => beta-L-Galactose 1-phosphate. GDP-L-galactose + D-Mannose 1-phosphate <=> beta-L-Galactose 1-phosphate + GDP-mannose (R07678, EC 2.7.7.69). Catalysed by GDP-L-galactose phosphorylase: 104588033, 104588921, 104594070, 104601771, 104609968.
(6) beta-L-Galactose 1-phosphate => L-Galactose. beta-L-Galactose 1-phosphate + H2O <=> L-Galactose + Orthophosphate (R07674, EC 3.1.3.93). Catalysed by inositol-phosphate phosphatase / L-galactose 1-phosphate phosphatase: 104594191, 104602512, VTC4 (104606566); inositol-phosphate phosphatase / L-galactose 1-phosphate phosphatase / histidinol-phosphatase: IMPL2 (104595613).
(7) L-Galactose => L-Galactono-1,4-lactone. L-Galactose + NAD+ <=> L-Galactono-1,4-lactone + NADH + H+ (R07675, EC 1.1.1.316). Catalysed by L-galactose dehydrogenase: 104607573.
(8) L-Galactono-1,4-lactone => Ascorbate. L-Galactono-1,4-lactone + 2 Ferricytochrome c <=> Ascorbate + 2 Ferrocytochrome c + 2 H+ (R00640, EC 1.3.2.3). Catalysed by L-galactono-1,4-lactone dehydrogenase: GLDH (104608844).

[UDP-GlcA biosynthesis, myo-inositol => GlcA => UDP-GlcA (module M00994, complete in this genome)]
(1) myo-Inositol => D-Glucuronate. myo-Inositol + Oxygen <=> D-Glucuronate + H2O (R01184, EC 1.13.99.1). Catalysed by inositol oxygenase: 104587839, 104588229, 104588231, 104604456.
(2) D-Glucuronate <=> D-Glucuronate 1-phosphate. ATP + D-Glucuronate <=> ADP + D-Glucuronate 1-phosphate (R01476, EC 2.7.1.43). Catalysed by glucuronokinase: 104609170.
(3) D-Glucuronate 1-phosphate => UDP-glucuronate. UTP + D-Glucuronate 1-phosphate <=> Diphosphate + UDP-glucuronate (R01381, EC 2.7.7.64). Catalysed by UDP-sugar pyrophosphorylase: USP (104606683).

[UDP-GlcA/GalA biosynthesis, UDP-Glc => UDP-GlcA => UDP-GalA (module M00999, complete in this genome)]
(1) UDP-glucose => UDP-glucuronate. UDP-glucose + H2O + 2 NAD+ <=> UDP-glucuronate + 2 NADH + 2 H+ (R00286, EC 1.1.1.22). Catalysed by UDPglucose 6-dehydrogenase: 104597981, 104597982, 104598784, 104598792, 104601106.
(2) UDP-glucuronate <=> UDP-D-galacturonate (R01385, EC 5.1.3.6). Catalysed by UDP-glucuronate 4-epimerase: 104587515, 104602248, 104605367, 104609446, 104611461, 104612322.

[Further reactions]
  D-Glucuronate <=> L-Gulonate. L-Gulonate + NADP+ <=> D-Glucuronate + NADPH + H+ (R01481, EC 1.1.1.2). Catalysed by alcohol dehydrogenase (NADP+): 104592716, 104597090, 104597251, 104601121, 104601125, 104602502.
  L-Gulono-1,4-lactone => L-xylo-Hexulonolactone. L-Gulono-1,4-lactone + Oxygen <=> L-xylo-Hexulonolactone + Hydrogen peroxide (R03184, EC 1.1.3.8). Catalysed by L-gulonolactone oxidase: 104593673, GULLO3 (104595141), 104604665.
  D-Glucuronolactone <=> D-Glucarate. D-Glucuronolactone + NAD+ + 2 H2O <=> D-Glucarate + NADH + H+ (R02957, EC 1.2.1.3). Catalysed by aldehyde dehydrogenase (NAD+): 104587549, 104593233, 104602015, 104603467, 104605787, 104607546, 104607896; aldehyde dehydrogenase family 7 member A1: ALDH7B4 (104600531).
  2,5-Dioxopentanoate <=> 2-Oxoglutarate. 2,5-Dioxopentanoate + NADP+ + H2O <=> 2-Oxoglutarate + NADPH + H+ (R00264, EC 1.2.1.3). Catalysed by aldehyde dehydrogenase (NAD+): 104587549, 104593233, 104602015, 104603467, 104605787, 104607546, 104607896.
  Ascorbate => Dehydroascorbate. Oxygen + 2 Ascorbate <=> 2 Dehydroascorbate + 2 H2O (R00068, EC 1.10.3.3). Catalysed by L-ascorbate oxidase: 104590804, 104593517, 104607198.
  Dehydroascorbate <=> Ascorbate. Dehydroascorbate + 2 Glutathione <=> Glutathione disulfide + Ascorbate (R01108, EC 1.8.5.1). Catalysed by glutathione dehydrogenase/transferase: 104594651, 104599264, 104609976.
  Monodehydroascorbate => Ascorbate. NAD+ + 2 Ascorbate <=> NADH + 2 Monodehydroascorbate + H+ (R00095, EC 1.6.5.4). Catalysed by monodehydroascorbate reductase (NADH): 104586919, MDAR4 (104587231), 104588006, MDAR6 (104600202).
  Ascorbate => Dehydroascorbate. Ascorbate + 2 Ferricytochrome c <=> Dehydroascorbate + 2 Ferrocytochrome c + 2 H+ (R07679, EC 1.3.2.3). Catalysed by L-galactono-1,4-lactone dehydrogenase: GLDH.
  Ascorbate => Monodehydroascorbate. 2 Ascorbate + Hydrogen peroxide <=> 2 Monodehydroascorbate + 2 H2O (R09540, EC 1.11.1.11). Catalysed by L-ascorbate peroxidase: 104587545, APX6 (104592451), 104594740, APX3 (104603616), 104605785.
  GDP-mannose <=> GDP-L-gulose (R07672, EC 5.1.3.18). Catalysed by GDP-D-mannose 3', 5'-epimerase: 104602849, 104609581, 104613267.
  GDP-L-gulose <=> GDP-L-galactose (R07673, EC 5.1.3.-). Catalysed by GDP-D-mannose 3', 5'-epimerase: 104602849, 104609581, 104613267.
  L-Galactonate <=> D-Galacturonate. L-Galactonate + NADP+ <=> D-Galacturonate + NADPH + H+ (R07676, EC 1.1.1.365). Catalysed by D-galacturonate reductase: 104588465.

[Compounds on the reference map, across all species]
Pyruvate; 2-Oxoglutarate; UDP-glucose; Ascorbate; GDP-mannose; myo-Inositol; UDP-glucuronate; D-Glucuronate; D-Arabinose; D-Xylulose 5-phosphate; L-Arabinose; D-Galacturonate; 2,5-Dioxopentanoate; L-Arabinonate; D-Tagaturonate; UDP-D-galacturonate; 3-Dehydro-L-gulonate; D-Arabinono-1,4-lactone; 5-Dehydro-4-deoxy-D-glucarate; 2-Dehydro-3-deoxy-L-arabinonate; L-Gulonate; D-Glucarate; D-Arabinonate; D-Galactarate; L-Gulono-1,4-lactone; Monodehydroascorbate; L-Ribulose 5-phosphate; L-Arabinono-1,4-lactone; L-Galactono-1,4-lactone; 2-Hydroxy-3-oxopropanoate; Threonate; L-Galactose; GDP-L-galactose; D-Glucuronolactone; beta-D-Glucuronoside; 3-Dehydro-L-threonate; L-xylo-Hexulonolactone; L-Xylulose 5-phosphate; 2-Dehydro-3-deoxy-D-xylonate; 2-Dehydro-3-deoxy-D-glucarate; 1-Phospho-alpha-D-galacturonate; (4R,5S)-4,5,6-Trihydroxy-2,3-dioxohexanoate; D-Glucuronate 1-phosphate; L-Xylonate; L-Lyxonate; Dehydroascorbate; Dehydro-D-arabinono-1,4-lactone; 3-Dehydro-L-gulonate 6-phosphate; L-Gulose; L-Gulose 1-phosphate; GDP-L-gulose; beta-L-Galactose 1-phosphate; L-Galactonate; L-Ascorbate 6-phosphate; D-Galactaro-1,5-lactone; D-Galactaro-1,4-lactone; L-Galactono-1,5-lactone

[Modules complete in this genome]
  Ascorbate biosynthesis, plants, fructose-6P => ascorbate (M00114)
  UDP-GlcA/GalA biosynthesis, UDP-Glc => UDP-GlcA => UDP-GalA (M00999)
  UDP-GlcA biosynthesis, myo-inositol => GlcA => UDP-GlcA (M00994)

[Related pathways]
  Citrate cycle (TCA cycle); Pentose and glucuronate interconversions; Fructose and mannose metabolism; Amino sugar and nucleotide sugar metabolism; Glyoxylate and dicarboxylate metabolism
